Minicystis-rosea (paromita98/RECONSTRUCTION-OF-GENOME-SCALE-METABOLIC-MODEL): L-asparagine biosynthesis III (tRNA-dependent)
Organism: Minicystis rosea
5 reactions and 6 genes.

reaction | equation | compartment | EC | gene rule | PMID
rxn00189_c0: L-Glutamine amidohydrolase | H2O + L-Glutamine → NH3 + L-Glutamate | cytosol | 3.5.1.38, 3.5.1.2 | NZ_CP016211_1_9526792_9526124 | -
rxn01153_c0: D-Glutamine amidohydrolase | H2O + D-Glutamine → NH3 + D-Glutamate | cytosol | 3.5.1.38, 3.5.1.2 | NZ_CP016211_1_9526792_9526124 | -
rxn06936_c0: L-Aspartate:tRNA(Asp) ligase (AMP-forming) | ATP + L-Aspartate + tRNA(Asp) ⇌ H+ + AMP + PPi + L-Aspartyl-tRNA(Asp) | cytosol | 6.1.1.23, 6.1.1.12 | NZ_CP016211_1_11203877_11201994 | -
rxn06433_c0: L-Aspartate:tRNAAsn ligase (AMP-forming) | ATP + L-Aspartate + tRNA(Asn) → H+ + AMP + PPi + Asp-tRNA(Asn) | cytosol | 6.1.1.23 | NZ_CP016211_1_11203877_11201994 | -
rxn90115_c0: asparaginyl-tRNA synthase (glutamine-hydrolysing) | 2 H2O + ATP + L-Glutamine + Asp-tRNA(Asn) → 2 H+ + ADP + Phosphate + L-Glutamate + L-Asparagine + tRNA(Asn) | cytosol | 6.3.5.6 | NZ_CP016211_1_11821205_11819793 and (NZ_CP016211_1_13134199_13132874 or NZ_CP016211_1_14697271_14695808 or NZ_CP016211_1_5748184_5749650) | -

Genes: NZ_CP016211_1_9526792_9526124, NZ_CP016211_1_11203877_11201994, NZ_CP016211_1_11821205_11819793, NZ_CP016211_1_13134199_13132874, NZ_CP016211_1_14697271_14695808, NZ_CP016211_1_5748184_5749650